Pentose phosphate pathway in Gordonia sihwensis NBRC 108236
Subsystem of EMBL GEMs Gordonia sihwensis NBRC 108236, a genome-scale metabolic model of Gordonia sihwensis NBRC 108236. It holds 9 reactions and 9 genes.
The model file names no subsystems; reactions are grouped by the subsystem or pathway that their identifiers have in BiGG, VMH, KEGG or MetaCyc, so a group may be only a fragment of its pathway.

reaction | equation | compartment | EC | gene rule | PMID
Glucose 6-phosphate dehydrogenase | D-Glucose 6-phosphate + NADP+ <-> 6-phospho-D-glucono-1,5-lactone + H+ + NADPH | cytosol | 1.1.1.49 | WP_006894849.1 | -
6-phosphogluconolactonase | 6-phospho-D-glucono-1,5-lactone + H2O -> 6-Phospho-D-gluconate + H+ | cytosol | 3.1.1.31 | WP_006894847.1 or WP_006897529.1 | -
Phosphogluconate dehydrogenase | 6-Phospho-D-gluconate + NADP+ -> CO2 + NADPH + D-Ribulose 5-phosphate | cytosol | 1.1.1.44 | WP_006896721.1 or WP_006896770.1 | -
Ribulose 5-phosphate 3-epimerase | D-Ribulose 5-phosphate <-> D-Xylulose 5-phosphate | cytosol | 5.1.3.1 | WP_006894820.1 | -
Transketolase | Alpha-D-Ribose 5-phosphate + D-Xylulose 5-phosphate <-> Glyceraldehyde 3-phosphate + Sedoheptulose 7-phosphate | cytosol | 2.2.1.1 | WP_006894851.1 | -
Transaldolase | Glyceraldehyde 3-phosphate + Sedoheptulose 7-phosphate <-> D-Erythrose 4-phosphate + D-Fructose 6-phosphate | cytosol | 2.2.1.2 | WP_006894850.1 | -
Transketolase | D-Erythrose 4-phosphate + D-Xylulose 5-phosphate <-> D-Fructose 6-phosphate + Glyceraldehyde 3-phosphate | cytosol | 2.2.1.1 | WP_006894851.1 | -
Ribose-5-phosphate isomerase | Alpha-D-Ribose 5-phosphate <-> D-Ribulose 5-phosphate | cytosol | 5.3.1.6 | WP_006896628.1 | -
Glucose 6 phosphate isomerase | D-Glucose 6-phosphate <-> Beta D glucose 6 phosphate | cytosol | 5.3.1.9 | - | -

Genes: WP_006894849.1, WP_006896721.1, WP_006896770.1, WP_006894847.1, WP_006897529.1, WP_006894820.1, WP_006896628.1, WP_006894850.1, WP_006894851.1